Bacterial chemotaxis - Thermococcus profundus
KEGG pathway tprf02030
Organism: Thermococcus profundus (Prokaryotes > Archaea > Methanobacteriota > Thermococcus)
Derived from the reference map by orthology, which does not show that the pathway is active here.
Class: Cellular Processes > Cell motility

Chemotaxis is the process by which cells sense chemical gradients in their environment and then move towards more favorable conditions. In chemotaxis, events at the receptors control autophosphorylation of the CheA histidine kinase, and the phosphohistidine is the substrate for the response regulator CheY, which catalyzes the transfer of the phosphoryl group to a conserved aspartate. The resulting CheY-P can interact with the switch mechanism in the motor. This interaction causes a change in behavior, such as in direction or speed of rotation of flagella.

Interactions and regulation (reference wiring, genes placed by orthology):
A3L09_04515 [cheA]/A3L09_06175 [cheA] activates A3L09_04510 [cheY]/A3L09_06185 [cheY] and A3L09_06180 [cheB] by phosphorylation.
A3L09_06180 [cheB] activates and inhibits A3L09_03610 [mcp] group (A3L09_03610 [mcp], A3L09_08850 [mcp], A3L09_05595 [mcp], A3L09_05815 [mcp], A3L09_06160 [mcp], A3L09_06195 [mcp]) by demethylation.
A3L09_03610 [mcp] group activates the complex of A3L09_06200 [cheW] + A3L09_04515 [cheA]/A3L09_06175 [cheA].
A3L09_04510 [cheY]/A3L09_06185 [cheY] dissociates from A3L09_04520 [cheC]/A3L09_06165 [cheC]/A3L09_06170 [cheC].
A3L09_04520 [cheC]/A3L09_06165 [cheC]/A3L09_06170 [cheC] binds A3L09_06155 [cheD].
A3L09_06155 [cheD] activates A3L09_03610 [mcp] group.
A3L09_06190 [cheR] activates and inhibits A3L09_03610 [mcp] group by methylation.

Genes:
A3L09_03610: chemotaxis protein [K03406]
A3L09_08850: hypothetical protein [K03406]
A3L09_05595: hypothetical protein [K03406]
A3L09_05815: chemotaxis protein [K03406]
A3L09_06160: chemotaxis protein [K03406]
A3L09_06195: chemotaxis protein [K03406]
A3L09_04515: hypothetical protein [K03407; EC 2.7.13.3]
A3L09_06175: chemotaxis protein CheA [K03407; EC 2.7.13.3]
A3L09_06200: chemotaxis protein CheW [K03408]
A3L09_04510: two-component system response regulator [K03413]
A3L09_06185: two-component system response regulator [K03413]
A3L09_04520: hypothetical protein [K03410]
A3L09_06165: chemotaxis protein CheA [K03410]
A3L09_06170: chemotaxis protein CheC [K03410]
A3L09_06180: chemotaxis response regulator protein-glutamate methylesterase [K03412; EC 3.1.1.61, 3.5.1.44]
A3L09_06155: chemotaxis protein CheD [K03411; EC 3.5.1.44]
A3L09_06190: chemotaxis protein [K00575; EC 2.1.1.80]
